Pathway: Relaxin signaling pathway - Vulpes vulpes (red fox)
KEGG pathway vvp04926
Organism: Vulpes vulpes (red fox) (Eukaryotes > Animals > Mammals > Carnivora)
Derived from the reference map by orthology, which does not show that the pathway is active here.
Class: Organismal Systems > Endocrine system

[Interactions and regulation (reference wiring, genes placed by orthology)]
  112922149 [RLN1_2] activates RXFP1.
  RXFP1 binds GNAO1, GNAS/112932169 [GNAS] and GNAI2/GNAI3/GNAI1.
  GNAO1 inhibits ADCY5.
  GNAO1 binds GNB1 group (GNB1, GNB2, GNB3, GNB4, GNB5, GNG2, GNG3, GNG4, GNG5, GNG7, GNG8, GNG10, GNG14, GNG12, GNG13, GNGT1, GNGT2).
  ADCY5 activates 3',5'-Cyclic AMP.
  3',5'-Cyclic AMP activates PRKACA/PRKACB.
  PRKACA/PRKACB activates CREB1 group (CREB1, ATF2, ATF4, CREB3L2, CREB3L4, CREB3L1, CREB3, CREB3L3, CREB5, ATF6B) and NFKBIA by phosphorylation.
  CREB1 group induces expression of VEGFA group (VEGFA, VEGFB, VEGFD, VEGFC).
  NFKBIA dissociates from NFKB1/RELA.
  NFKB1/RELA induces expression of VEGFA group, NOS2 and MMP2/MMP9.
  GNB1 group activates PIK3CD group (PIK3CD, PIK3CA, PIK3CB, PIK3R2, PIK3R3, PIK3R1).
  PIK3CD group activates Phosphatidylinositol-3,4,5-trisphosphate.
  PIK3CD group indirectly activates RAF1.
  Phosphatidylinositol-3,4,5-trisphosphate activates AKT3/AKT2/AKT1 and PRKCZ.
  PRKCZ indirectly activates ADCY5.
  AKT3/AKT2/AKT1 activates NOS3 by phosphorylation.
  NOS3 activates Nitric oxide.
  Nitric oxide indirectly induces expression of MMP1, MMP9, MMP2 and MMP13.
  Nitric oxide inhibits SMAD2.
  SMAD2 induces expression of ACTA2 and COL1A1 group (COL1A1, COL1A2, COL3A1, COL4A3, COL4A4, COL4A2, COL4A1, COL4A5, COL4A6).
  RAF1 activates MAP2K2 by phosphorylation.
  MAP2K2 activates MAPK1/MAPK3 by phosphorylation.
  MAPK1/MAPK3 indirectly induces expression of VEGFA group, MMP2/MMP9 and NOS1.
  GNAS/112932169 [GNAS] activates ADCY5.
  GNAS/112932169 [GNAS] binds GNB1 group.
  GNAI2/GNAI3/GNAI1 binds GNB1 group.
  MMP2 activates EDN1.
  EDN1 activates EDNRB.
  EDNRB binds GNAO1 and GNAI2/GNAI3/GNAI1.
  MMP9 activates EDN1.
  NOS1 activates Nitric oxide.
  NOS2 activates Nitric oxide.
  TGFB1 activates the complex of TGFBR1 + TGFBR2.
  The complex of TGFBR1 + TGFBR2 activates SMAD2.
  112922149 [RLN1_2] activates RXFP2.
  RXFP2 binds GNAO1 and GNAS/112932169 [GNAS].
  GNAO1 inhibits ADCY1 group (ADCY1, ADCY2, ADCY3, ADCY4, ADCY5, ADCY6, ADCY7, ADCY8, ADCY9).
  ADCY1 group activates 3',5'-Cyclic AMP.
  GNAS/112932169 [GNAS] activates ADCY1 group.
  INSL3 activates RXFP2.
  RLN3 activates RXFP3.
  RXFP3 binds GNAO1, GNAI2/GNAI3/GNAI1 and ARRB2/ARRB1.
  RXFP3 indirectly activates EGFR.
  GNB1 group activates PLCB2 group (PLCB2, PLCB3, PLCB4, PLCB1).
  PLCB2 group indirectly activates PRKCA.
  PRKCA indirectly activates NFKBIA.
  PRKCA activates MAP2K4/MAP2K7 and HRAS/KRAS/NRAS.
  HRAS/KRAS/NRAS activates RAF1.
  MAPK1/MAPK3 activates JUN/FOS.
  MAP2K4/MAP2K7 activates MAPK14 group (MAPK14, MAPK13, MAPK12, MAPK11) and MAPK9/MAPK8/MAPK10 by phosphorylation.
  MAPK9/MAPK8/MAPK10 activates JUN/FOS by phosphorylation.
  MAPK14 group activates JUN/FOS by phosphorylation.
  PIK3CD group activates SRC.
  SRC activates SHC1 group (SHC1, SHC2, SHC3, SHC4).
  SHC1 group activates SOS2/SOS1.
  SOS2/SOS1 activates HRAS/KRAS/NRAS.
  GNAI2/GNAI3/GNAI1 inhibits ADCY1 group.
  EGFR activates GRB2.
  GRB2 activates SHC1 group.
  GNA15 activates PLCB2 group.
  PLCB2 group activates D-myo-Inositol 1,4,5-trisphosphate and Diacylglycerol.

[Genes]
  PIK3CD (112924665): phosphatidylinositol 4,5-bisphosphate 3-kinase catalytic subunit delta isoform [K00922; EC 2.7.1.153]
  PIK3CA (112926217): phosphatidylinositol 4,5-bisphosphate 3-kinase catalytic subunit alpha isoform [K00922; EC 2.7.1.153]
  PIK3CB (112934961): phosphatidylinositol 4,5-bisphosphate 3-kinase catalytic subunit beta isoform [K00922; EC 2.7.1.153]
  MMP1 (112925907): LOW QUALITY PROTEIN: interstitial collagenase-like [K01388; EC 3.4.24.7]
  MMP2 (112929621): 72 kDa type IV collagenase [K01398; EC 3.4.24.24]
  MMP9 (112931929): matrix metalloproteinase-9 [K01403; EC 3.4.24.35]
  NFKB1 (112908352): nuclear factor NF-kappa-B p105 subunit isoform X1 [K02580]
  PIK3R2 (112913170): phosphatidylinositol 3-kinase regulatory subunit beta [K02649]
  PIK3R3 (112914774): phosphatidylinositol 3-kinase regulatory subunit gamma isoform X1 [K02649]
  PIK3R1 (112935820): phosphatidylinositol 3-kinase regulatory subunit alpha isoform X1 [K02649]
  PRKCA (112920728): protein kinase C alpha type [K02677; EC 2.7.11.13]
  HRAS (112914428): GTPase HRas isoform X1 [K02833]
  SOS2 (112921310): son of sevenless homolog 2 [K03099]
  SOS1 (112935267): son of sevenless homolog 1 isoform X1 [K03099]
  EDNRB (112907186): endothelin receptor type B [K04198]
  RXFP1 (112926919): relaxin receptor 1 [K04306]
  RXFP2 (112918534): relaxin receptor 2 [K04307]
  PRKACA (112908063): cAMP-dependent protein kinase catalytic subunit alpha [K04345; EC 2.7.11.11]
  PRKACB (112924478): cAMP-dependent protein kinase catalytic subunit beta isoform X1 [K04345; EC 2.7.11.11]
  GNG14 (112908054): putative guanine nucleotide-binding protein G(I)/G(S)/G(O) subunit gamma-14 [K04347]
  GNG12 (112910524): guanine nucleotide-binding protein G(I)/G(S)/G(O) subunit gamma-12 [K04347]
  EGFR (112925820): epidermal growth factor receptor [K04361; EC 2.7.10.1]
  GRB2 (112920790): growth factor receptor-bound protein 2 [K04364]
  RAF1 (112933694): RAF proto-oncogene serine/threonine-protein kinase isoform X1 [K04366; EC 2.7.11.1]
  MAP2K2 (112935545): dual specificity mitogen-activated protein kinase kinase 2 [K04369; EC 2.7.12.2]
  MAPK1 (112907501): mitogen-activated protein kinase 1 [K04371; EC 2.7.11.24]
  MAPK3 (112929340): mitogen-activated protein kinase 3 [K04371; EC 2.7.11.24]
  ATF4 (112934037): cyclic AMP-dependent transcription factor ATF-4 [K04374]
  FOS (112927292): proto-oncogene c-Fos [K04379]
  TGFBR2 (112921591): TGF-beta receptor type-2 [K04388; EC 2.7.11.30]
  MAP2K4 (112924907): dual specificity mitogen-activated protein kinase kinase 4 [K04430; EC 2.7.12.2]
  MAP2K7 (112909663): dual specificity mitogen-activated protein kinase kinase 7 isoform X1 [K04431; EC 2.7.12.2]
  ARRB2 (112924801): beta-arrestin [K04439]
  ARRB1 (112928640): beta-arrestin [K04439]
  MAPK9 (112911881): mitogen-activated protein kinase 9 isoform X1 [K04440; EC 2.7.11.24]
  MAPK8 (112913098): mitogen-activated protein kinase 8 isoform X1 [K04440; EC 2.7.11.24]
  MAPK10 (112919676): mitogen-activated protein kinase 10 isoform X1 [K04440; EC 2.7.11.24]
  MAPK14 (112913931): mitogen-activated protein kinase 14 isoform X1 [K04441; EC 2.7.11.24]
  MAPK13 (112913932): mitogen-activated protein kinase 13 isoform X1 [K04441; EC 2.7.11.24]
  MAPK12 (112935862): mitogen-activated protein kinase 12 [K04441; EC 2.7.11.24]
  MAPK11 (112935863): mitogen-activated protein kinase 11 [K04441; EC 2.7.11.24]
  JUN (112926091): LOW QUALITY PROTEIN: transcription factor AP-1 [K04448]
  ATF2 (112916383): cyclic AMP-dependent transcription factor ATF-2 isoform X1 [K04450]
  AKT3 (112923528): RAC-gamma serine/threonine-protein kinase isoform X1 [K04456; EC 2.7.11.1]
  AKT2 (112928376): RAC-beta serine/threonine-protein kinase [K04456; EC 2.7.11.1]
  AKT1 (112930303): RAC-alpha serine/threonine-protein kinase isoform X1 [K04456; EC 2.7.11.1]
  SMAD2 (112918856): mothers against decapentaplegic homolog 2 isoform X1 [K04500]
  GNAO1 (112929627): guanine nucleotide-binding protein G(o) subunit alpha [K04534]
  GNB1 (112926168): guanine nucleotide-binding protein G(I)/G(S)/G(T) subunit beta-1 [K04536]
  GNB2 (112935784): guanine nucleotide-binding protein G(I)/G(S)/G(T) subunit beta-2 [K04537]
  GNB4 (112926221): guanine nucleotide-binding protein subunit beta-4 [K04538]
  GNB5 (112917058): guanine nucleotide-binding protein subunit beta-5 [K04539]
  GNG3 (112924362): guanine nucleotide-binding protein G(I)/G(S)/G(O) subunit gamma-3 [K04540]
  GNG4 (112927368): guanine nucleotide-binding protein G(I)/G(S)/G(O) subunit gamma-4 [K04541]
  GNG5 (112924480): guanine nucleotide-binding protein G(I)/G(S)/G(O) subunit gamma-5 [K04542]
  GNG7 (112935630): guanine nucleotide-binding protein G(I)/G(S)/G(O) subunit gamma-7 [K04543]
  GNG8 (112931311): guanine nucleotide-binding protein G(I)/G(S)/G(O) subunit gamma-8 [K04544]
  GNG10 (112915336): guanine nucleotide-binding protein G(I)/G(S)/G(O) subunit gamma-10 [K04545]
  GNG13 (112909060): guanine nucleotide-binding protein G(I)/G(S)/G(O) subunit gamma-13 [K04547]
  GNGT1 (112923836): guanine nucleotide-binding protein G(T) subunit gamma-T1 [K04548]
  GNGT2 (112917839): guanine nucleotide-binding protein G(I)/G(S)/G(O) subunit gamma-T2 [K04549]
  GNAI2 (112911158): guanine nucleotide-binding protein G(i) subunit alpha-2 isoform X1 [K04630]
  GNAI3 (112918267): guanine nucleotide-binding protein G(k) subunit alpha [K04630]
  GNAI1 (112925393): guanine nucleotide-binding protein G(i) subunit alpha-1 isoform X1 [K04630]
  GNAS (112932168): guanine nucleotide-binding protein G(s) subunit alpha isoforms XLas isoform X1 [K04632]
  112932169: neuroendocrine secretory protein 55 [K04632]
  GNA15 (112935614): guanine nucleotide-binding protein subunit alpha-15 [K04637]
  TGFBR1 (112930794): TGF-beta receptor type-1 [K04674; EC 2.7.11.30]
  NFKBIA (112935347): NF-kappa-B inhibitor alpha [K04734]
  RELA (112924254): transcription factor p65 isoform X1 [K04735]
  VEGFA (112914029): vascular endothelial growth factor A [K05448]
  VEGFD (112910539): vascular endothelial growth factor D [K05449]
  VEGFC (112932844): vascular endothelial growth factor C [K05449]
  SRC (112928171): proto-oncogene tyrosine-protein kinase Src isoform X1 [K05704; EC 2.7.10.2]
  PLCB2 (112919942): 1-phosphatidylinositol 4,5-bisphosphate phosphodiesterase beta-2 isoform X1 [K05858; EC 3.1.4.11]
  PLCB3 (112924037): 1-phosphatidylinositol 4,5-bisphosphate phosphodiesterase beta-3 [K05858; EC 3.1.4.11]
  PLCB4 (112930053): 1-phosphatidylinositol 4,5-bisphosphate phosphodiesterase beta-4 isoform X1 [K05858; EC 3.1.4.11]
  PLCB1 (112930054): 1-phosphatidylinositol 4,5-bisphosphate phosphodiesterase beta-1 isoform X1 [K05858; EC 3.1.4.11]
  CREB1 (112922611): cyclic AMP-responsive element-binding protein 1 isoform X1 [K05870]
  COL1A1 (112917855): collagen alpha-1(I) chain [K06236]
  COL1A2 (112923896): collagen alpha-2(I) chain [K06236]
  COL4A3 (112925468): collagen alpha-3(IV) chain [K06237]
  COL4A4 (112925530): collagen alpha-4(IV) chain isoform X1 [K06237]
  COL4A2 (112927466): collagen alpha-2(IV) chain [K06237]
  COL4A1 (112927467): collagen alpha-1(IV) chain [K06237]
  COL4A5 (112932053): collagen alpha-5(IV) chain isoform X1 [K06237]
  COL4A6 (112932054): collagen alpha-6(IV) chain isoform X1 [K06237]
  SHC1 (112918897): SHC-transforming protein 1 isoform X1 [K06279]
  GNB3 (112917330): guanine nucleotide-binding protein G(I)/G(S)/G(T) subunit beta-3 isoform X1 [K07825]
  GNG2 (112921436): guanine nucleotide-binding protein G(I)/G(S)/G(O) subunit gamma-2 [K07826]
  KRAS (112917213): GTPase KRas isoform X1 [K07827]
  NRAS (112916766): GTPase NRas [K07828]
  MMP13 (112925938): matrix metalloproteinase-13 (collagenase 3) [K07994; EC 3.4.24.-]
  ADCY1 (112911455): adenylate cyclase type 1 [K08041; EC 4.6.1.1]
  ADCY2 (112934273): adenylate cyclase type 2 [K08042; EC 4.6.1.1]
  ADCY3 (112908545): adenylate cyclase type 3 [K08043; EC 4.6.1.1]
  ADCY4 (112926558): adenylate cyclase type 4 isoform X1 [K08044; EC 4.6.1.1]
  ADCY5 (112913504): adenylate cyclase type 5 [K08045; EC 4.6.1.1]
  ADCY6 (112921089): adenylate cyclase type 6 [K08046; EC 4.6.1.1]
  ADCY7 (112929565): adenylate cyclase type 7 [K08047; EC 4.6.1.1]
  ADCY8 (112915982): adenylate cyclase type 8 isoform X1 [K08048; EC 4.6.1.1]
  ADCY9 (112923266): adenylate cyclase type 9 [K08049; EC 4.6.1.1]
  RXFP3 (112908613): relaxin-3 receptor 1 [K08397]
  CREB5 (112915694): cyclic AMP-responsive element-binding protein 5 [K09047]
  CREB3L2 (112908881): cyclic AMP-responsive element-binding protein 3-like protein 2 [K09048]
  CREB3L4 (112918871): cyclic AMP-responsive element-binding protein 3-like protein 4 isoform X1 [K09048]
  CREB3L1 (112924095): cyclic AMP-responsive element-binding protein 3-like protein 1 [K09048]
  CREB3 (112930843): cyclic AMP-responsive element-binding protein 3 isoform X1 [K09048]
  CREB3L3 (112935546): cyclic AMP-responsive element-binding protein 3-like protein 3 [K09048]
  ATF6B (112913633): cyclic AMP-dependent transcription factor ATF-6 beta isoform X1 [K09049]
  ACTA2 (112931966): actin, aortic smooth muscle [K12313]
  NOS1 (112932933): nitric oxide synthase, brain [K13240; EC 1.14.13.39]
  NOS2 (112933146): nitric oxide synthase, inducible isoform X1 [K13241; EC 1.14.13.39]
  NOS3 (112916218): nitric oxide synthase, endothelial isoform X1 [K13242; EC 1.14.13.39]
  TGFB1 (112928349): transforming growth factor beta-1 isoform X1 [K13375]
  EDN1 (112920459): endothelin-1 [K16366]
  VEGFB (112924316): vascular endothelial growth factor B isoform X1 [K16858]
  SHC2 (112935467): SHC-transforming protein 2 isoform X1 [K17447]
  SHC3 (112908627): SHC-transforming protein 3 [K17448]
  SHC4 (112920045): SHC-transforming protein 4 [K17449]
  PRKCZ (112926173): protein kinase C zeta type isoform X1 [K18952; EC 2.7.11.13]
  COL3A1 (112911907): collagen type III alpha [K19720]
  112922149: prorelaxin isoform X1 [K21998]
  INSL3 (112913269): insulin-like 3 [K21999]
  RLN3 (112908083): relaxin-3 [K22000]
  INSL5 (112907915): LOW QUALITY PROTEIN: insulin-like peptide INSL5 [K22001]
